Starch and sucrose metabolism in Dorea formicigenerans ERR2230157
Subsystem of AGORA2 Dorea formicigenerans ERR2230157, a genome-scale metabolic model of Dorea formicigenerans ERR2230157, version 2.01. It holds 9 reactions and 8 genes.

reaction | equation | compartment | EC | gene rule | PMID
Amylomaltase (maltotriose) | Maltose + maltotriose -> D-glucose + Maltotetraose | cytosol | 2.4.1.25 | ERR2230157.contigs.RAST.CDS.999 or ERR2230157.contigs.RAST.CDS.2739 | -
Amylomaltase (maltotetraose) | Maltose + Maltotetraose -> D-glucose + maltopentaose | cytosol | 2.4.1.25 | ERR2230157.contigs.RAST.CDS.999 or ERR2230157.contigs.RAST.CDS.2739 | -
Amylomaltase (maltopentaose) | Maltose + maltopentaose -> D-glucose + Maltohexaose | cytosol | 2.4.1.25 | ERR2230157.contigs.RAST.CDS.999 or ERR2230157.contigs.RAST.CDS.2739 | -
Amylomaltase (maltohexaose) | Maltose + Maltohexaose -> D-glucose + maltoheptaose | cytosol | 2.4.1.25 | ERR2230157.contigs.RAST.CDS.999 or ERR2230157.contigs.RAST.CDS.2739 | -
beta-fructofuranosidase | Water + Sucrose 6-phosphate -> D-Fructose + D-Glucose 6-phosphate | cytosol | 3.2.1.26 | ERR2230157.contigs.RAST.CDS.1352 | -
glycogen synthase (ADPGlc) | ADP alpha-D-glucoside(2-) -> ADP + Glycogen + proton | cytosol | 2.4.1.21 | ERR2230157.contigs.RAST.CDS.1715 or ERR2230157.contigs.RAST.CDS.3260 | -
glycogen phosphorylase | Glycogen + hydrogenphosphate -> D-Glucose 1-phosphate | cytosol | - | ERR2230157.contigs.RAST.CDS.875 or ERR2230157.contigs.RAST.CDS.2740 | -
maltose-6-phosphate hydrolase | Water + Maltose 6-phosphate -> D-Glucose 6-phosphate + D-glucose | cytosol | 3.2.1.122 | - | -
trehalose-6-phosphate hydrolase | Water + alpha,alpha-Trehalose 6-phosphate -> D-Glucose 6-phosphate + D-glucose | cytosol | 3.2.1.93 | ERR2230157.contigs.RAST.CDS.1235 | -

Genes: ERR2230157.contigs.RAST.CDS.999, ERR2230157.contigs.RAST.CDS.2739, ERR2230157.contigs.RAST.CDS.1352, ERR2230157.contigs.RAST.CDS.875, ERR2230157.contigs.RAST.CDS.2740, ERR2230157.contigs.RAST.CDS.1715, ERR2230157.contigs.RAST.CDS.3260, ERR2230157.contigs.RAST.CDS.1235